A KEGG organism pathway
Organism: Macaca fascicularis (crab-eating macaque) (Eukaryotes > Animals > Mammals > Primates)
Projected from a reference pathway through KEGG orthologs, so not all of it need apply to this organism.

Interactions and regulation (reference wiring, genes placed by orthology):
  RORA/RORB/RORC is linked to BMAL1 and CRY1/CRY2 (relation type not given).
  CREB1 is linked to PER1/PER2/PER3 (relation type not given).
  NR1D1/NR1D2 is linked to BMAL1 and CRY1/CRY2 (relation type not given).
  BHLHE40/BHLHE41 is linked to BMAL1 (relation type not given).
  DBP is linked to RORA/RORB/RORC, NR1D1/NR1D2 and PER1/PER2/PER3 (relation type not given).
  The complex of CRY1/CRY2 + PER2 + CSNK1D/CSNK1E is linked to the complex of BMAL1 + CLOCK/NPAS2 (relation type not given).
  The complex of BMAL1 + CLOCK/NPAS2 is linked to CRY1/CRY2, PER1/PER2/PER3, BHLHE40/BHLHE41, DBP and NR1D1/NR1D2 (relation type not given).
  CSNK1D/CSNK1E is linked to PER1/PER2/PER3 (relation type not given).
  The complex of RBX1 group (RBX1, CUL1, SKP1, 123569073 [SKP1], 102119803 [SKP1]) + FBXW11/BTRC is linked to PER1/PER2/PER3 (relation type not given).
  The complex of RBX1 group + 102135460 [FBXL21] is linked to CRY1/CRY2 (relation type not given).
  102135460 [FBXL21] is linked to FBXL3 (relation type not given).
  The complex of RBX1 group + FBXL3 is linked to CRY1/CRY2 (relation type not given).
  PRKAA2 group (PRKAA2, PRKAA1, PRKAB2, PRKAB1, PRKAG2, PRKAG3, PRKAG1) is linked to CRY1/CRY2 (relation type not given).

Genes:
  RORA (102142259): nuclear receptor ROR-alpha isoform X3 [K08532]
  RORB (102146956): nuclear receptor ROR-beta isoform X2 [K08533]
  RORC (102145834): nuclear receptor ROR-gamma isoform X4 [K08534]
  NR1D1 (101925629): nuclear receptor subfamily 1 group D member 1 [K03728]
  NR1D2 (102134000): nuclear receptor subfamily 1 group D member 2 isoform X1 [K08531]
  BMAL1 (101865448): aryl hydrocarbon receptor nuclear translocator-like protein 1 isoform X3 [K02296]
  DBP (101926570): D site-binding protein isoform X1 [K09056]
  BHLHE40 (102121584): class E basic helix-loop-helix protein 40 [K03729]
  BHLHE41 (102145769): class E basic helix-loop-helix protein 41 [K03730]
  CSNK1D (101926774): casein kinase I isoform X1 [K08959; EC 2.7.11.1]
  CSNK1E (102144252): casein kinase I isoform X1 [K08960; EC 2.7.11.1]
  PER1 (101865021): period circadian protein homolog 1 isoform X2 [K21944]
  PER2 (102141183): period circadian protein homolog 2 [K02633]
  PER3 (102130020): period circadian protein homolog 3 isoform X1 [K21945]
  CRY1 (102129439): cryptochrome-1 [K02295]
  CRY2 (102117999): cryptochrome-2 [K02295]
  CLOCK (102131896): circadian locomoter output cycles protein kaput isoform X1 [K02223; EC 2.3.1.48]
  NPAS2 (101925711): neuronal PAS domain-containing protein 2 isoform X2 [K09026]
  CREB1 (102141699): cyclic AMP-responsive element-binding protein 1 isoform X2 [K05870]
  PRKAA2 (102143726): 5'-AMP-activated protein kinase catalytic subunit alpha-2 isoform X1 [K07198; EC 2.7.11.31]
  PRKAA1 (102144683): 5'-AMP-activated protein kinase catalytic subunit alpha-1 isoform X1 [K07198; EC 2.7.11.31]
  PRKAB2 (101925338): 5'-AMP-activated protein kinase subunit beta-2 isoform X1 [K07199]
  PRKAB1 (102133927): 5'-AMP-activated protein kinase subunit beta-1 isoform X1 [K07199]
  PRKAG2 (102128414): 5'-AMP-activated protein kinase subunit gamma-2 isoform X1 [K07200]
  PRKAG3 (102130217): 5'-AMP-activated protein kinase subunit gamma-3 isoform X6 [K07200]
  PRKAG1 (101865279): 5'-AMP-activated protein kinase subunit gamma-1 isoform X1 [K07200]
  RBX1 (102132483): E3 ubiquitin-protein ligase RBX1 isoform X1 [K03868; EC 2.3.2.32]
  CUL1 (101867010): cullin-1 isoform X1 [K03347]
  SKP1 (102142637): S-phase kinase-associated protein 1 isoform X2 [K03094]
  123569073: S-phase kinase-associated protein 1-like [K03094]
  102119803: S-phase kinase-associated protein 1-like isoform X1 [K03094]
  FBXW11 (102143687): F-box/WD repeat-containing protein 11 isoform X1 [K03362]
  BTRC (102136827): F-box/WD repeat-containing protein 1A isoform X3 [K03362]
  102135460: putative F-box/LRR-repeat protein 21 [K10287]
  FBXL3 (102125683): F-box/LRR-repeat protein 3 [K10269]

Compounds on the reference map, across all species:
Calcium cation; 3',5'-Cyclic AMP

This pathway is Circadian rhythm - Macaca fascicularis (crab-eating macaque).
KEGG pathway mcf04710
Class: Organismal Systems > Environmental adaptation

Circadian rhythm is an internal biological clock, which enables to sustain an approximately 24-hour rhythm in the absence of environmental cues. In mammals, the circadian clock mechanism consists of cell-autonomous transcription-translation feedback loops that drive rhythmic, 24-hour expression patterns of core clock components. The first negative feedback loop is a rhythmic transcription of period genes (PER1, PER2, and PER3) and chryptochrome genes (CRY1 and CRY2). PER and CRY proteins form a heterodimer, which acts on the CLOCK/BMAL1 heterodimer to repress its own transcription. PER and CRY proteins are phosphorylated by casein kinase epsilon (CKIepsilon), which leads to degradation and restarting of the cycle. The second loop is a positive feedback loop driven by the CLOCK/BMAL1 heterodimer, which initiates transcription of target genes containing E-box cis-regulatory enhancer sequences.

Related pathways:
  MAPK signaling pathway; Ubiquitin mediated proteolysis; Circadian entrainment

References:
  Takahashi JS. Transcriptional architecture of the mammalian circadian clock. Nat Rev Genet 18:164-179 (2017) doi:10.1038/nrg.2016.150
  Wang S et al. Targeting REV-ERBalpha for therapeutic purposes: promises and challenges. Theranostics 10:4168-4182 (2020) doi:10.7150/thno.43834
  Panda S et al. Circadian rhythms from flies to human. Nature 417:329-35 (2002) doi:10.1038/417329a
  Honma S et al. Dec1 and Dec2 are regulators of the mammalian molecular clock. Nature 419:841-4 (2002) doi:10.1038/nature01123
  Fu L and Lee CC. The circadian clock: pacemaker and tumour suppressor. Nat Rev Cancer 3:350-61 (2003) doi:10.1038/nrc1072
  Schibler U and Sassone-Corsi P. A web of circadian pacemakers. Cell 111:919-22 (2002) doi:10.1016/S0092-8674(02)01225-4
  Takahashi JS et al. The genetics of mammalian circadian order and disorder: implications for physiology and disease. Nat Rev Genet 9:764-75 (2008) doi:10.1038/nrg2430
